Pathway: Vitamin B6 metabolism - Pseudolactococcus raffinolactis
KEGG pathway lrn00750
Organism: Pseudolactococcus raffinolactis (Prokaryotes > Bacteria > Bacilli > Pseudolactococcus)
Derived from the reference map by orthology, which does not show that the pathway is active here.
Class: Metabolism > Metabolism of cofactors and vitamins

Reactions
2-Oxo-3-hydroxy-4-phosphobutanoate <=> O-Phospho-4-hydroxy-L-threonine. O-Phospho-4-hydroxy-L-threonine + 2-Oxoglutarate <=> 2-Oxo-3-hydroxy-4-phosphobutanoate + L-Glutamate (R05085, EC 2.6.1.52). Catalysed by phosphoserine aminotransferase: CMV25_08640.
O-Phospho-4-hydroxy-L-threonine => 4-Hydroxy-L-threonine. O-Phospho-4-hydroxy-L-threonine + H2O <=> 4-Hydroxy-L-threonine + Orthophosphate (R05086, EC 4.2.3.1). Catalysed by threonine synthase: CMV25_04260.
Pyridoxal => Pyridoxal phosphate. ATP + Pyridoxal <=> ADP + Pyridoxal phosphate (R00174, EC 2.7.1.35). Catalysed by pyridoxine kinase: CMV25_01980, thiD (CMV25_08215).
Pyridoxine => Pyridoxine phosphate. ATP + Pyridoxine <=> ADP + Pyridoxine phosphate (R01909, EC 2.7.1.35). Catalysed by pyridoxine kinase: CMV25_01980, thiD.
Pyridoxamine => Pyridoxamine phosphate. ATP + Pyridoxamine <=> ADP + Pyridoxamine phosphate (R02493, EC 2.7.1.35). Catalysed by pyridoxine kinase: CMV25_01980, thiD.
